MapMan bin: Lipid metabolism > lipid degradation > fatty acid degradation > alternative beta-oxidation > monofunctionial hydroxyacyl-CoA dehydrogenase
Species: Brassica oleracea
Database: MapMan bin assignment (PLAZA 5.0)
Identifier: 5.7.3.3.2
Parent bin: Lipid metabolism > lipid degradation > fatty acid degradation > alternative beta-oxidation

Genes assigned to this bin (1):
- BolC5t34705H
